EMBL GEMs Caldithrix abyssi DSM 13497 LF13: Tyrosine, Tryptophan, and Phenylalanine Metabolism
Organism: Caldithrix abyssi DSM 13497 LF13
19 reactions and 21 genes.
The model file names no subsystems; reactions are grouped by the subsystem or pathway that their identifiers have in BiGG, VMH, KEGG or MetaCyc, so a group may be only a fragment of its pathway.

- D-Erythrose 4-phosphate + H2O + Phosphoenolpyruvate → 2-Dehydro-3-deoxy-D-arabino-heptonate 7-phosphate + Phosphate in the cytosol. 3-deoxy-D-arabino-heptulosonate 7-phosphate synthetase (EC 2.5.1.54), encoded by WP_006926584.1.
- 2-Dehydro-3-deoxy-D-arabino-heptonate 7-phosphate → 3-Dehydroquinate + Phosphate in the cytosol. 3-dehydroquinate synthase (EC 4.2.3.4), encoded by WP_006928066.1.
- 3-Dehydroquinate → 3-Dehydroshikimate + H2O in the cytosol. 3-dehydroquinate dehydratase, irreversible (EC 4.2.1.10), encoded by WP_006928068.1.
- 3-Dehydroshikimate + H+ + NADPH ⇌ NADP+ + Shikimate in the cytosol. Shikimate dehydrogenase (EC 1.1.1.282), encoded by WP_006931030.1.
- ATP + Shikimate → ADP + H+ + Shikimate 5-phosphate in the cytosol. Shikimate kinase (EC 2.7.1.71), encoded by WP_006928065.1.
- Phosphoenolpyruvate + Shikimate 5-phosphate ⇌ 5-O-(1-Carboxyvinyl)-3-phosphoshikimate + Phosphate in the cytosol. 3-phosphoshikimate 1-carboxyvinyltransferase (EC 2.5.1.19), encoded by WP_052304194.1.
- 5-O-(1-Carboxyvinyl)-3-phosphoshikimate → Chorismate + Phosphate in the cytosol. Chorismate synthase (EC 4.2.3.5), encoded by WP_006928035.1.
- Chorismate + L-Glutamine → Anthranilate + L-Glutamate + H+ + Pyruvate in the cytosol. Anthranilate synthase (EC 4.1.3.27), encoded by WP_006929992.1 or (WP_006929991.1 and WP_006929992.1).
- Anthranilate + 5-Phospho-alpha-D-ribose 1-diphosphate → Diphosphate + N-(5-Phospho-D-ribosyl)anthranilate in the cytosol. Anthranilate phosphoribosyltransferase (EC 2.4.2.18), encoded by WP_006929992.1 or WP_006929993.1.
- N-(5-Phospho-D-ribosyl)anthranilate → 1-(2-Carboxyphenylamino)-1-deoxy-D-ribulose 5-phosphate in the cytosol. Phosphoribosylanthranilate isomerase (irreversible) (EC 5.3.1.24), encoded by WP_006929995.1.
- 1-(2-Carboxyphenylamino)-1-deoxy-D-ribulose 5-phosphate + H+ → C'-(3-Indolyl)-glycerol 3-phosphate + CO2 + H2O in the cytosol. Indole-3-glycerol-phosphate synthase (EC 4.1.1.48), encoded by WP_006929994.1.
- C'-(3-Indolyl)-glycerol 3-phosphate + L-Serine → Glyceraldehyde 3-phosphate + H2O + L-Tryptophan in the cytosol. Tryptophan synthase (indoleglycerol phosphate) (EC 4.2.1.20), encoded by (WP_006927803.1 and WP_006929997.1) or (WP_006929996.1 and WP_006929997.1).
- C'-(3-Indolyl)-glycerol 3-phosphate → Glyceraldehyde 3-phosphate + Indole in the cytosol. Tryptophan synthase (indoleglycerol phosphate) (EC 4.2.1.20), encoded by WP_006929997.1.
- Indole + L-Serine → H2O + L-Tryptophan in the cytosol. Tryptophan synthase (indole) (EC 4.2.1.20), encoded by WP_006927803.1 or WP_006929996.1.
- 2-Oxoglutarate + L-Phenylalanine ⇌ L-Glutamate + Phenylpyruvate in the cytosol. Phenylalanine transaminase (EC 2.6.1.9), encoded by WP_006927058.1 or WP_006927506.1 or WP_006929823.1 or WP_006930795.1.
- 2-Oxoglutarate + L-Tyrosine ⇌ 3-(4-Hydroxyphenyl)pyruvate + L-Glutamate in the cytosol. Tyrosine transaminase (EC 2.6.1.1, 2.6.1.5, 2.6.1.57), encoded by WP_006927058.1 or WP_006927506.1 or WP_006929823.1 or WP_006930795.1.
- Chorismate → Prephenate in the cytosol. Chorismate mutase (EC 5.4.99.5), encoded by WP_006926531.1 or WP_006926584.1.
- NAD+ + Prephenate → 3-(4-Hydroxyphenyl)pyruvate + CO2 + NADH in the cytosol. Prephenate dehydrogenase (EC 1.3.1.12), encoded by WP_006926582.1 or WP_052304194.1.
- H+ + Prephenate → CO2 + H2O + Phenylpyruvate in the cytosol. Prephenate dehydratase (EC 4.2.1.91), encoded by WP_006926531.1.